L-cysteine biosynthesis in Thermoanaerobacterium thermosaccharolyticum DSM 571

Class: Amino-acid biosynthesis. Proteins placed by automatic annotation (unreviewed entries).

Sub-pathway: L-cysteine from L-serine
Step 1 of 2: serine O-acetyltransferase (EC 2.3.1.30). Genes: Tthe_0410 (D9TRT2)
  L-serine + acetyl-CoA = O-acetyl-L-serine + CoA [RHEA:24560]
Step 2 of 2: cysteine synthase (EC 2.5.1.47). Genes: Tthe_0717 (D9TTL5), Tthe_0723 (D9TTM1)
  O-acetyl-L-serine + hydrogen sulfide = L-cysteine + acetate [RHEA:14829]
